Pentose phosphate pathway in Borrelia hispanica CRI
Subsystem of EMBL GEMs Borrelia hispanica CRI, a genome-scale metabolic model of Borrelia hispanica CRI. It holds 9 reactions and 6 genes.
The model file names no subsystems; reactions are grouped by the subsystem or pathway that their identifiers have in BiGG, VMH, KEGG or MetaCyc, so a group may be only a fragment of its pathway.

1. Glucose 6-phosphate dehydrogenase, EC 1.1.1.49
   D-Glucose 6-phosphate + Nicotinamide adenine dinucleotide phosphate ⇌ 6-phospho-D-glucono-1,5-lactone + H+ + Nicotinamide adenine dinucleotide phosphate - reduced  (cytosol)
   Genes: WP_024654896.1

2. 6-phosphogluconolactonase, EC 3.1.1.31
   6-phospho-D-glucono-1,5-lactone + H2O → 6-Phospho-D-gluconate + H+  (cytosol)
   Genes: WP_024655574.1

3. Phosphogluconate dehydrogenase, EC 1.1.1.44
   6-Phospho-D-gluconate + Nicotinamide adenine dinucleotide phosphate → CO2 + Nicotinamide adenine dinucleotide phosphate - reduced + D-Ribulose 5-phosphate  (cytosol)
   Genes: WP_024654829.1

4. Ribose-5-phosphate isomerase, EC 5.3.1.6
   Alpha-D-Ribose 5-phosphate ⇌ D-Ribulose 5-phosphate  (cytosol)
   Genes: WP_024654916.1

5. Glucose 6 phosphate isomerase, EC 5.3.1.9
   D-Glucose 6-phosphate ⇌ Beta D glucose 6 phosphate  (cytosol)
   Genes: WP_024654980.1

6. Beta-D-Glucose-6-phosphate NADP+ 1-oxoreductase, EC 1.1.1.49
   Nicotinamide adenine dinucleotide phosphate + Beta D glucose 6 phosphate → 6-phospho-D-glucono-1,5-lactone + H+ + Nicotinamide adenine dinucleotide phosphate - reduced  (cytosol)
   Genes: WP_024654896.1

7. Phosphofructokinase (s7p), EC 2.7.1.11
   ATP + Sedoheptulose 7-phosphate → ADP + H+ + Sedoheptulose 1,7-bisphosphate  (cytosol)

8. Sedoheptulose 1,7-bisphosphate D-glyceraldehyde-3-phosphate-lyase, EC 4.1.2.13
   Sedoheptulose 1,7-bisphosphate ⇌ Dihydroxyacetone phosphate + D-Erythrose 4-phosphate  (cytosol)
   Genes: WP_024655375.1

9. Transaldolase, EC 2.2.1.2
   Glyceraldehyde 3-phosphate + Sedoheptulose 7-phosphate ⇌ D-Erythrose 4-phosphate + D-Fructose 6-phosphate  (cytosol)